GMP biosynthesis via salvage pathway in Halomonas cerina

Class: Purine metabolism. Proteins placed by automatic annotation (unreviewed entries).

Sub-pathway: GMP from guanine
Step 1 of 1: hypoxanthine phosphoribosyltransferase (EC 2.4.2.8); xanthine phosphoribosyltransferase (EC 2.4.2.22). Genes: gpt (FHR94_000134, A0A839V8N0)
  GMP + diphosphate = guanine + 5-phospho-alpha-D-ribose 1-diphosphate [RHEA:25424]
  IMP + diphosphate = hypoxanthine + 5-phospho-alpha-D-ribose 1-diphosphate [RHEA:17973]
  XMP + diphosphate = xanthine + 5-phospho-alpha-D-ribose 1-diphosphate [RHEA:10800]
